Heme synthesis in Parapedobacter koreensis Jip14
Subsystem of AGORA2 Parapedobacter koreensis Jip14, a genome-scale metabolic model of Parapedobacter koreensis Jip14, version 2.01. It holds 8 reactions and 7 genes.
Reactions are grouped by the subsystem they have in other AGORA2 strains.

reaction | equation | compartment | EC | gene rule | PMID
Ferrochelatase, Cytosol | Fe2+ + Protoporphyrin -> 2 H+ + Protoheme | cytoplasm | - | Parapedobacter_koreensis_Jip14__.RAST.CDS.2111 | -
Heme O synthase | Farnesyl diphosphate + H2O + Protoheme -> Heme O + Diphosphate | cytoplasm | 2.5.1.- | Parapedobacter_koreensis_Jip14__.RAST.CDS.364 | -
glutamate-1-semialdehyde aminotransferase | L-Glutamate 1-semialdehyde <-> 5-Amino-4-oxopentanoate | cytoplasm | 5.4.3.8 | Parapedobacter_koreensis_Jip14__.RAST.CDS.83 | -
Porphobilinogen Synthase | 2 5-Amino-4-oxopentanoate -> 2 H2O + H+ + Porphobilinogen | cytoplasm | 4.2.1.24 | Parapedobacter_koreensis_Jip14__.RAST.CDS.82 | -
Hydroxymethylbilane Synthase | H2O + 4 Porphobilinogen -> Hydroxymethylbilane + 4 Ammonium | cytoplasm | 2.5.1.61, 4.3.1.8 | Parapedobacter_koreensis_Jip14__.RAST.CDS.81 | -
Uroporphyrinogen Decarboxylase (Uroporphyrinogen Iii) | 4 H+ + Uroporphyrinogen III -> 4 CO2 + Coproporphyrinogen III | cytoplasm | 4.1.1.37 | Parapedobacter_koreensis_Jip14__.RAST.CDS.1442 | -
Coproporphyrinogen Oxidase (O2 Required) | Coproporphyrinogen III + 2 H+ + O2 -> 2 CO2 + 2 H2O + Protoporphyrinogen IX | cytoplasm | 1.3.3.3 | Parapedobacter_koreensis_Jip14__.RAST.CDS.4705 | -
uroporphyrinogen decarboxylase (uroporphyrinogen I) | UroporphyrinogenI + 4 H+ -> 4 CO2 + Coproporphyrinogen I | cytoplasm | 4.1.1.37 | Parapedobacter_koreensis_Jip14__.RAST.CDS.1442 | -